MapMan bin: Phytohormone action > signalling peptides > CRP (cysteine-rich-peptide) category > EPF/EPFL-peptide activity > ERF-peptide receptor (ER)
Species: Hordeum vulgare
Database: MapMan bin assignment (PLAZA 5.0)
Identifier: 11.10.2.3.2
Parent bin: Phytohormone action > signalling peptides > CRP (cysteine-rich-peptide) category > EPF/EPFL-peptide activity

Genes assigned to this bin (3):
- Horvu_MOREX_7H01G068000
- Horvu_MOREX_7H01G187800
- Horvu_MOREX_6H01G509200
